One subsystem of cokagem C.okamuranus carotenoid curated, a genome-scale metabolic model of Cladosiphon okamuranus: 3 reactions and 10 genes.

reaction | equation | compartment | EC | gene rule | PMID
1-deoxy-D-xylulose-5-phosphate synthase | pyruvate + D-glyceraldehyde 3-phosphate + H+ => CO2 + 1-deoxy-D-xylulose 5-phosphate | cytosol | - | (g7003.t1) or (g14829.t1) | -
pyridoxamine-phosphate oxidase | pyridoxine 5'-phosphate + oxygen => pyridoxal 5'-phosphate + hydrogen peroxide | cytosol | - | (g11593.t1) or (g13006.t1) or (g8985.t1) or (g15506.t2) or (g15506.t1) or (g15504.t1) | -
phosphohydroxythreonine aminotransferase | L-glutamate + (3R)-3-hydroxy-2-oxo-4 phosphooxybutanoate <=> 4-phosphooxy-L-threonine + 2-oxoglutarate | cytosol | - | (g17269.t1) or (g9495.t1) | -

Genes: g7003.t1, g14829.t1, g11593.t1, g13006.t1, g8985.t1, g15506.t2, g15506.t1, g15504.t1, g17269.t1, g9495.t1

Subsystem: pyridoxal 5'-phosphate biosynthesis I